Adenosylcobalamin biosynthesis in Streptomyces dysideae

Class: Cofactor biosynthesis. Proteins placed by automatic annotation (unreviewed entries).

Sub-pathway: cob(II)yrinate a,c-diamide from precorrin-2 (aerobic route)
Step 9 of 10: hydrogenobyrinic acid a,c-diamide synthase (glutamine-hydrolyzing) (EC 6.3.5.9). Genes: cobB (AQJ91_02850, A0A101V527)
  hydrogenobyrinate + 2 L-glutamine + 2 ATP + 2 H2O = hydrogenobyrinate a,c-diamide + 2 L-glutamate + 2 ADP + 2 phosphate + 2 H(+) [RHEA:12544]

Sub-pathway: adenosylcobalamin from cob(II)yrinate a,c-diamide
Step 2 of 7: corrinoid adenosyltransferase (EC 2.5.1.17). Genes: AQJ91_34670 (A0A101UTN8)
  2 cob(II)alamin + reduced [electron-transfer flavoprotein] + 2 ATP = 2 adenosylcob(III)alamin + 2 triphosphate + oxidized [electron-transfer flavoprotein] + 3 H(+) [RHEA:28671]
  2 cob(II)yrinate a,c diamide + reduced [electron-transfer flavoprotein] + 2 ATP = 2 adenosylcob(III)yrinate a,c-diamide + 2 triphosphate + oxidized [electron-transfer flavoprotein] + 3 H(+) [RHEA:11528]
Step 5 of 7: adenosylcobinamide-phosphate guanylyltransferase (EC 2.7.7.62); adenosylcobinamide kinase (EC 2.7.1.156). Genes: AQJ91_00880 (A0A101V5K0)
  adenosylcob(III)inamide phosphate + GTP + H(+) = adenosylcob(III)inamide-GDP + diphosphate [RHEA:22712]
  adenosylcob(III)inamide + GTP = adenosylcob(III)inamide phosphate + GDP + H(+) [RHEA:15765]
  adenosylcob(III)inamide + ATP = adenosylcob(III)inamide phosphate + ADP + H(+) [RHEA:15769]
Step 7 of 7: adenosylcobinamide-GDP ribazoletransferase (EC 2.7.8.26). Genes: cobS (AQJ91_00855, A0A117S2A9)
  alpha-ribazole + adenosylcob(III)inamide-GDP = adenosylcob(III)alamin + GMP + H(+) [RHEA:16049]
  alpha-ribazole 5'-phosphate + adenosylcob(III)inamide-GDP = adenosylcob(III)alamin 5'-phosphate + GMP + H(+) [RHEA:23560]

Not placed at a step:
Other members. Genes: AQJ91_23870 (A0A101UX69), AQJ91_19990 (A0A101UYJ7), AQJ91_02825 (A0A101V4W2), AQJ91_02830 (A0A101V4W7), AQJ91_02845 (A0A101V4W8), AQJ91_02820 (A0A101V504), cobD (AQJ91_02875, A0A117S2D8), cobQ (AQJ91_02870, A0A117S2E5)
